Organism: Kroppenstedtia pulmonis. Proteins placed by automatic annotation (unreviewed entries).

Member: glucosamine-1-phosphate N-acetyltransferase (EC 2.3.1.157); UDP-N-acetylglucosamine diphosphorylase (EC 2.7.7.23). Genes: glmU (GXN76_00475, A0A7D3XHC1)
  alpha-D-glucosamine 1-phosphate + acetyl-CoA = N-acetyl-alpha-D-glucosamine 1-phosphate + CoA + H(+) [RHEA:13725]
  N-acetyl-alpha-D-glucosamine 1-phosphate + UTP + H(+) = UDP-N-acetyl-alpha-D-glucosamine + diphosphate [RHEA:13509]

Pathway: LPS lipid A biosynthesis (bacterial outer membrane biogenesis) in Kroppenstedtia pulmonis.
